16S rRNA modification in Halobacteroides halobius DSM 5150

Genome GCF_000328625.1 (Clostridia); 10 of 16 orthologous groups present.

- RsmA, 16S rRNA A1518 and A1519 N6-dimethyltransferase RsmA/KsgA/DIM1 (COG0030; EC 2.1.1.182): HALHA_RS00400 (WP_015325829.1, 285 aa)
- RsmB, 16S rRNA C967 or C1407 C5-methylase, RsmB/RsmF family (COG0144; EC 2.1.1.176): HALHA_RS04345 (WP_015326576.1, 445 aa)
- RsmD, 16S rRNA G966 N2-methylase RsmD (COG0742; EC 2.1.1.171): HALHA_RS05935 (WP_015326878.1, 184 aa)
- RsmE, 16S rRNA U1498 N3-methylase RsmE (COG1385; EC 2.1.1.193): HALHA_RS09295 (WP_015327522.1, 253 aa)
- RsmG, 16S rRNA G527 N7-methylase RsmG (COG0357; EC 2.1.1.170): HALHA_RS12860 (WP_041607888.1, 238 aa)
- RmsH, 16S rRNA C1402 N4-methylase RsmH (COG0275; EC 2.1.1.199): HALHA_RS01205 (WP_015325975.1, 190 aa), HALHA_RS08700 (WP_015327428.1, 310 aa)
- RsmI, 16S rRNA C1402 (ribose-2'-O) methylase RsmI (COG0313; EC 2.1.1.198): HALHA_RS00330 (WP_015325815.1, 281 aa)
- RimM, 16S rRNA maturation factor RimM (COG0806): HALHA_RS03085 (WP_015326327.1, 168 aa)
- RsuA, 16S rRNA U516 or 23S rRNA U2605 pseudouridylate synthase RsuA (COG1187; EC 5.4.99.19): HALHA_RS03035 (WP_015326317.1, 243 aa)
- YbeY, 16S rRNA maturation RNase YbeY (COG0319): HALHA_RS09250 (WP_015327513.1, 144 aa)
Not found in this genome: RsmC (COG2813), IMP4 (COG2136), Nop10 (COG2260), Tsr3 (COG2042), GAR1 (COG3277), RlmE (COG0293)
